DNA replication in Oceanobacillus profundus

Class: Genetic information processing. Proteins placed by automatic annotation (unreviewed entries).

Member: ribonucleoside-diphosphate reductase (EC 1.17.4.1). Genes: D1B32_11405 (A0A417YGD2), D1B32_12430 (A0A417YGY7), D1B32_01565 (A0A417YND7), D1B32_01575 (A0A417YNN1)
  a 2'-deoxyribonucleoside 5'-diphosphate + [thioredoxin]-disulfide + H2O = a ribonucleoside 5'-diphosphate + [thioredoxin]-dithiol [RHEA:23252]
